XMP biosynthesis via de novo pathway in Natronoglycomyces albus

Class: Purine metabolism. Proteins placed by automatic annotation (unreviewed entries).

Sub-pathway: XMP from IMP
Step 1 of 1: IMP dehydrogenase (EC 1.1.1.205). Genes: guaB (JQS30_13430, A0A895XIH5)
  IMP + NAD(+) + H2O = XMP + NADH + H(+) [RHEA:11708]
